Nicotinate and nicotinamide metabolism - Christiangramia fulva
KEGG pathway grs00760
Organism: Christiangramia fulva (Prokaryotes > Bacteria > Bacteroidota > Christiangramia)
Derived from the reference map by orthology, which does not show that the pathway is active here.
Class: Metabolism > Metabolism of cofactors and vitamins

[NAD biosynthesis, aspartate => quinolinate => NAD (module M00115, complete in this genome)]
1) L-Aspartate => Iminoaspartate. L-Aspartate + Oxygen <=> Iminoaspartate + Hydrogen peroxide (R00481, EC 1.4.3.16). Catalysed by L-aspartate oxidase: nadB (C7S20_12280).
2) Iminoaspartate => Quinolinate. Quinolinate + 2 H2O + Orthophosphate <=> Iminoaspartate + Glycerone phosphate (R04292, EC 2.5.1.72). Catalysed by quinolinate synthase: C7S20_12285.
3) Quinolinate => Nicotinate D-ribonucleotide. Nicotinate D-ribonucleotide + Diphosphate + CO2 <=> Quinolinate + 5-Phospho-alpha-D-ribose 1-diphosphate (R03348, EC 2.4.2.19). Catalysed by nicotinate-nucleotide pyrophosphorylase (carboxylating): nadC (C7S20_15995).
4) Nicotinate D-ribonucleotide <=> Deamino-NAD+. ATP + Nicotinate D-ribonucleotide <=> Diphosphate + Deamino-NAD+ (R03005, EC 2.7.7.18). Catalysed by nicotinate-nucleotide adenylyltransferase: C7S20_04950.
5) Deamino-NAD+ => NAD+. ATP + Deamino-NAD+ + Ammonia <=> AMP + Diphosphate + NAD+ (R00189, EC 6.3.1.5). Catalysed by NAD+ synthase: nadE (C7S20_01850). Alternatively: ATP + Deamino-NAD+ + L-Glutamine + H2O <=> AMP + Diphosphate + NAD+ + L-Glutamate (R00257, EC 6.3.5.1). Catalysed by NAD+ synthase (glutamine-hydrolysing): nadE (C7S20_13735).

[Further reactions]
* Succinate semialdehyde => Succinate. Succinate semialdehyde + NAD+ + H2O <=> Succinate + NADH + H+ (R00713, EC 1.2.1.16). Catalysed by succinate-semialdehyde dehydrogenase / glutarate-semialdehyde dehydrogenase: C7S20_14055, C7S20_16915.
* Succinate semialdehyde => Succinate. Succinate semialdehyde + NADP+ + H2O <=> Succinate + NADPH + H+ (R00714, EC 1.2.1.16, 1.2.1.79). Catalysed by succinate-semialdehyde dehydrogenase / glutarate-semialdehyde dehydrogenase: C7S20_14055, C7S20_16915.
* Nicotinate D-ribonucleotide <=> Nicotinate. Nicotinate D-ribonucleotide + Diphosphate + ADP + Orthophosphate <=> Nicotinate + 5-Phospho-alpha-D-ribose 1-diphosphate + ATP + H2O + H+ (R01724, EC 6.3.4.21). Catalysed by nicotinate phosphoribosyltransferase: C7S20_06455.
* Nicotinate D-ribonucleotide => Nicotinate D-ribonucleoside. Nicotinate D-ribonucleotide + H2O <=> Nicotinate D-ribonucleoside + Orthophosphate (R03346, EC 3.1.3.5). Catalysed by 5'-nucleotidase: C7S20_00540; 5'/3'-nucleotidase: C7S20_03030.
* Nicotinate D-ribonucleoside <=> Nicotinate. Nicotinate D-ribonucleoside + Orthophosphate <=> Nicotinate + alpha-D-Ribose 1-phosphate + H+ (R02295, EC 2.4.2.1). Catalysed by purine-nucleoside phosphorylase: C7S20_03955; purine-nucleoside phosphorylase: deoD (C7S20_03295).
* Nicotinamide => Nicotinate. Nicotinamide + H2O <=> Nicotinate + Ammonia (R01268, EC 3.5.1.19). Catalysed by nicotinamidase/pyrazinamidase: C7S20_06460.
* Nicotinamide D-ribonucleotide <=> NAD+. ATP + Nicotinamide D-ribonucleotide <=> Diphosphate + NAD+ (R00137, EC 2.7.7.18). Catalysed by nicotinate-nucleotide adenylyltransferase: C7S20_04950.
* NAD+ => NADP+. ATP + NAD+ <=> ADP + NADP+ (R00104, EC 2.7.1.23). Catalysed by NAD+ kinase: C7S20_08730.
* NAD+ => Nicotinamide. NAD+ + Histone N6-acetyl-L-lysine + H2O <=> Nicotinamide + Histone-L-lysine + O-Acetyl-ADP-ribose + H+ (R10633, EC 2.3.1.286). Catalysed by NAD-dependent protein deacetylase/lipoamidase: C7S20_16030.
* NAD+ => Nicotinamide. NAD+ + Protein N6-acetyl-L-lysine + H2O <=> Nicotinamide + Protein lysine + O-Acetyl-ADP-ribose + H+ (R10634, EC 2.3.1.286). Catalysed by NAD-dependent protein deacetylase/lipoamidase: C7S20_16030.
* Nicotinamide D-ribonucleotide => Nicotinamide-beta-riboside. Nicotinamide D-ribonucleotide + H2O <=> Nicotinamide-beta-riboside + Orthophosphate (R02323, EC 3.1.3.5). Catalysed by 5'-nucleotidase: C7S20_00540; 5'/3'-nucleotidase: C7S20_03030.
* Nicotinamide-beta-riboside <=> Nicotinamide. Nicotinamide-beta-riboside + Orthophosphate <=> Nicotinamide + alpha-D-Ribose 1-phosphate (R02294, EC 2.4.2.1). Catalysed by purine-nucleoside phosphorylase: C7S20_03955; purine-nucleoside phosphorylase: deoD.

[Modules complete in this genome]
* NAD biosynthesis, aspartate => quinolinate => NAD (M00115)
